Path2Models BMID000000141272: Tyrosine metabolism
Organism: Nitrosopumilus maritimus (strain SCM1)
7 reactions and 12 genes.
The model assigns no subsystems; reactions are grouped by the KEGG pathway of their KEGG reaction, so a group may be only a fragment of its pathway. Arrows are two-way because the pipeline did not curate directions.

- 2 H(+) + succinate(2-) + NADPH ⇌ 4-oxobutanoate + H2O + NADP(+) in the intracellular. Succinate-semialdehyde:NADP+ oxidoreductase (EC 1.2.1.16, 1.2.1.79), encoded by NMAR_RS08600.
- 2 H(+) + NADH(2-) + succinate(2-) ⇌ 4-oxobutanoate + H2O + NAD(+) in the intracellular. Succinate-semialdehyde:NAD+ oxidoreductase (EC 1.2.1.16, 1.2.1.24), encoded by NMAR_RS08600.
- 3,4-dihydroxyphenylethyleneglycol + NAD(+) ⇌ H(+) + NADH(2-) + 3,4-dihydroxymandelaldehyde in the intracellular. 3,4-dihydroxyphenylethyleneglycol:NAD+ oxidoreductase (EC 1.1.1.1), encoded by NMAR_RS02795 or NMAR_RS06415 or MetaCyc_GI3J_385_MONOMER or MetaCyc_GI3J_544_MONOMER or MetaCyc_GI3J_1110_MONOMER or MetaCyc_GI3J_1226_MONOMER or MetaCyc_GI3J_1609_MONOMER or MetaCyc_GI3J_1666_MONOMER.
- H(+) + NADH(2-) + (4-hydroxyphenyl)acetaldehyde ⇌ 2-(4-hydroxyphenyl)ethanol + NAD(+) in the intracellular. 4-Hydroxyphenylethanol:NAD+ oxidoreductase (EC 1.1.1.1, 1.1.1.90), encoded by MetaCyc_GI3J_385_MONOMER or MetaCyc_GI3J_544_MONOMER or MetaCyc_GI3J_1110_MONOMER or MetaCyc_GI3J_1226_MONOMER or MetaCyc_GI3J_1609_MONOMER or MetaCyc_GI3J_1666_MONOMER.
- 2-oxoglutarate + L-tyrosine zwitterion ⇌ 3-(4-hydroxyphenyl)pyruvate + L-glutamate in the intracellular. L-tyrosine:2-oxoglutarate aminotransferase (EC 2.6.1.1, 2.6.1.5, 2.6.1.57, 2.6.1.9), encoded by NMAR_RS02925 or NMAR_RS04620 or hisC.
- H(+) + H2O + dioxygen + L-tyrosine zwitterion ⇌ H(+) + NH4(+) + 3-(4-hydroxyphenyl)pyruvate + hydrogen peroxide in the intracellular. L-Tyrosine:oxygen oxidoreductase (deaminating) (EC 1.4.3.2), encoded by NMAR_RS02925 or NMAR_RS04620 or hisC.
- pyruvate + L-tyrosine zwitterion ⇌ 3-(4-hydroxyphenyl)pyruvate + L-alanine zwitterion in the intracellular. L-tyrosine:pyruvate aminotransferase (EC 2.6.1.58), encoded by NMAR_RS02925 or NMAR_RS04620 or hisC.

Genes: NMAR_RS08600, NMAR_RS02795, NMAR_RS06415, MetaCyc_GI3J_385_MONOMER, MetaCyc_GI3J_544_MONOMER, MetaCyc_GI3J_1110_MONOMER, MetaCyc_GI3J_1226_MONOMER, MetaCyc_GI3J_1609_MONOMER, MetaCyc_GI3J_1666_MONOMER, NMAR_RS02925, NMAR_RS04620, hisC